Pathway: Aldosterone-regulated sodium reabsorption - Crocuta crocuta (spotted hyena)
KEGG pathway ccru04960
Organism: Crocuta crocuta (spotted hyena) (Eukaryotes > Animals > Mammals > Carnivora)
Genes are placed on KEGG's reference pathway by orthology. The organism may not use every step.
Only part of this genome's gene assignments is listed here.
Class: Organismal Systems > Excretory system

Sodium transport across the tight epithelia of Na+ reabsorbing tissues such as the distal part of the kidney nephron and colon is the major factor determining total-body Na+ levels, and thus, long-term blood pressure. Aldosterone plays a major role in sodium and potassium metabolism by binding to epithelial mineralocorticoid receptors (MR) in the renal collecting duct cells localized in the distal nephron, promoting sodium resorption and potassium excretion. Aldosterone enters a target cell and binds MR, which translocates into the nucleus and regulates gene transcription. Activation of MR leads to increased expression of Sgk-1, which phosphorylates Nedd4-2, an ubiquitin-ligase which targets ENAC to proteosomal degradation. Phosphorylated Nedd4-2 dissociates from ENAC, increasing its apical membrane abundance. Activation of MR also leads to increased expression of Na+/K+-ATPase, thus causing a net increase in sodium uptake from the renal filtrate. The specificity of MR for aldosterone is provided by 11beta-HSD2 by the rapid conversion of cortisol to cortisone in renal cortical collecting duct cells. Recently, besides genomic effects mediated by activated MR, rapid aldosterone actions that are independent of translation and transcription have been documented.

[Interactions and regulation (reference wiring, genes placed by orthology)]
- Cortisol activates NR3C2.
- NR3C2 induces expression of SCNN1A, SGK1, KRAS, FXYD4 and ATP1B2 group (ATP1B2, ATP1B4, ATP1B3, ATP1B1, FXYD2).
- SGK1 activates KCNJ1.
- SGK1 inhibits NEDD4L by phosphorylation.
- NEDD4L ubiquitinates SCNN1A.
- KRAS indirectly activates PIK3R3 group (PIK3R3, PIK3R1, PIK3R2, PIK3CB, PIK3CD, PIK3CA).
- PIK3R3 group activates Phosphatidylinositol-3,4,5-trisphosphate.
- Phosphatidylinositol-3,4,5-trisphosphate activates PDPK1.
- PDPK1 activates SGK1 by phosphorylation.
- Aldosterone activates NR3C2.
- SFN binds NEDD4L.
- INS activates INSR.
- INSR activates IRS1.
- IRS1 activates PIK3R3 group.
- IGF1 activates INSR.

[Genes]
- PIK3CB (144225483): phosphatidylinositol-4,5-bisphosphate 3-kinase catalytic subunit alpha/beta/delta [K00922; EC 2.7.1.153]
- PIK3CD (144231399): phosphatidylinositol-4,5-bisphosphate 3-kinase catalytic subunit alpha/beta/delta [K00922; EC 2.7.1.153]
- PIK3CA (144236923): phosphatidylinositol-4,5-bisphosphate 3-kinase catalytic subunit alpha/beta/delta [K00922; EC 2.7.1.153]
- FXYD2 (144242466): sodium/potassium-transporting ATPase subunit gamma (FXYD domain-containing ion transport regulator 2) [K01538]
- ATP1B2 (144217274): sodium/potassium-transporting ATPase subunit beta [K01540]
- ATP1B4 (144225104): sodium/potassium-transporting ATPase subunit beta [K01540]
- ATP1B3 (144225499): sodium/potassium-transporting ATPase subunit beta [K01540]
- ATP1B1 (144229694): sodium/potassium-transporting ATPase subunit beta [K01540]
- PIK3R3 (144221580): phosphoinositide-3-kinase regulatory subunit alpha/beta/delta [K02649]
- PIK3R1 (144239466): phosphoinositide-3-kinase regulatory subunit alpha/beta/delta [K02649]
- PIK3R2 (144242202): phosphoinositide-3-kinase regulatory subunit alpha/beta/delta [K02649]
- PRKCA (144244983): classical protein kinase C alpha type [K02677; EC 2.7.11.13]
- MAPK1 (144216498): mitogen-activated protein kinase 1/3 [K04371; EC 2.7.11.24]
- MAPK3 (144228564): mitogen-activated protein kinase 1/3 [K04371; EC 2.7.11.24]
- INS (144223279): insulin [K04526]
- INSR (144216372): insulin receptor [K04527; EC 2.7.10.1]
- SCNN1A (144227505): amiloride-sensitive sodium channel subunit alpha [K04824]
- KCNJ1 (144225316): potassium inwardly-rectifying channel subfamily J member 1 [K04995]
- IGF1 (144238373): insulin-like growth factor 1 [K05459]
- PDPK1 (144230437): 3-phosphoinositide dependent protein kinase-1 [K06276; EC 2.7.11.1]
- SFN (144241191): stratifin [K06644]
- KRAS (144240285): GTPase KRas [K07827]
- NR3C2 (144237032): mineralocorticoid receptor [K08555]
- SGK1 (144241436): serum/glucocorticoid-regulated kinase 1 [K13302; EC 2.7.11.1]
- NEDD4L (144242599): E3 ubiquitin-protein ligase NEDD4-like [K13305; EC 2.3.2.26]
- NHERF2 (144230352): sodium/hydrogen exchange regulatory cofactor NHE-RF2 [K13358]
- FXYD4 (144244797): FXYD domain containing ion transport regulator 4 [K13359]
- IRS1 (144218611): insulin receptor substrate 1 [K16172]
- PRKCB (144228651): classical protein kinase C beta type [K19662; EC 2.7.11.13]
- PRKCG (144225799): classical protein kinase C gamma type [K19663; EC 2.7.11.13]
